Phosphatidylglycerol biosynthesis in Paraburkholderia antibiotica

Class: Phospholipid metabolism. Proteins placed by automatic annotation (unreviewed entries).

Sub-pathway: phosphatidylglycerol from CDP-diacylglycerol
Step 2 of 2: phosphatidylglycerophosphatase (EC 3.1.3.27). Genes: HHL14_22890 (A0A7X9ZYY6)
  a 1,2-diacyl-sn-glycero-3-phospho-(1'-sn-glycero-3'-phosphate) + H2O = a 1,2-diacyl-sn-glycero-3-phospho-(1'-sn-glycerol) + phosphate [RHEA:33751]
